Glyoxylate and dicarboxylate metabolism - Pseudomonas tremae
KEGG pathway ptre00630
Organism: Pseudomonas tremae (Prokaryotes > Bacteria > other Gammaproteobacteria > Pseudomonas)
The steps and any description are KEGG's general ones. This genome's genes are matched to them by orthology.
Only part of this genome's gene assignments is listed here.
Class: Metabolism > Carbohydrate metabolism

## Glyoxylate cycle (module M00012, partly present)
Step 1: Acetyl-CoA + Oxaloacetate <=> Citrate. Citrate + CoA <=> Acetyl-CoA + H2O + Oxaloacetate (R00351, EC 2.3.3.1, 2.3.3.5). Catalysed by citrate synthase: gltA (I9H09_15625); 2-methylcitrate synthase: prpC (I9H09_15215).
Step 2: Citrate <=> cis-Aconitate. Citrate <=> cis-Aconitate + H2O (R01325, EC 4.2.1.3). Catalysed by aconitate hydratase 2 / 2-methylisocitrate dehydratase: acnB (I9H09_09180); aconitate hydratase A / 2-methylisocitrate dehydratase: acnA (I9H09_08910).
Step 3: cis-Aconitate <=> Isocitrate. Isocitrate <=> cis-Aconitate + H2O (R01900, EC 4.2.1.3). Catalysed by aconitate hydratase 2 / 2-methylisocitrate dehydratase: acnB; aconitate hydratase A / 2-methylisocitrate dehydratase: acnA.
Step 4: Isocitrate => Glyoxylate. Isocitrate <=> Succinate + Glyoxylate (R00479, EC 4.1.3.1). Catalysed by isocitrate/methylisocitrate lyase: aceA (I9H09_10750).
Step 5: Acetyl-CoA + Glyoxylate <=> (S)-Malate. (S)-Malate + CoA <=> Acetyl-CoA + H2O + Glyoxylate (R00472, EC 2.3.3.9). Catalysed by malate synthase: I9H09_10060.
Step 6: (S)-Malate <=> Oxaloacetate. Reaction R00342.

## Further reactions
  Acetyl-CoA => Acetoacetyl-CoA. 2 Acetyl-CoA <=> CoA + Acetoacetyl-CoA (R00238, EC 2.3.1.9). Catalysed by acetyl-CoA C-acetyltransferase: I9H09_03945.
  Crotonoyl-CoA => (2S)-Ethylmalonyl-CoA. (2S)-Ethylmalonyl-CoA + NADP+ <=> Crotonoyl-CoA + CO2 + NADPH + H+ (R09291, EC 1.3.1.85). Catalysed by crotonyl-CoA carboxylase/reductase: ccrA (I9H09_26050).
  2-Phosphoglycolate => Glycolate. 2-Phosphoglycolate + H2O <=> Glycolate + Orthophosphate (R01334, EC 3.1.3.18). Catalysed by phosphoglycolate phosphatase: I9H09_02185.
  Glycolate + Oxygen <=> Glyoxylate + Hydrogen peroxide (R00475, EC 1.1.3.15). Catalysed by glycolate dehydrogenase FAD-linked subunit: glcD (I9H09_10080); glycolate dehydrogenase FAD-binding subunit: glcE (I9H09_10075); glycolate dehydrogenase iron-sulfur subunit: glcF (I9H09_10070).
  Hydrogen peroxide => Oxygen. 2 Hydrogen peroxide <=> Oxygen + 2 H2O (R00009, EC 1.11.1.6). Catalysed by catalase: katE (I9H09_01815), I9H09_09970.
  Glyoxylate + L-Glutamate => 2-Oxoglutarate + Glycine. Glycine + 2-Oxoglutarate <=> Glyoxylate + L-Glutamate (R00372, EC 2.6.1.-). Catalysed by 2-aminoadipate transaminase: I9H09_08990.
  Glyoxylate => Glycine. L-Alanine + Glyoxylate <=> Pyruvate + Glycine (R00369, EC 2.6.1.-). Catalysed by 2-aminoadipate transaminase: I9H09_08990.
  Glycine => L-Serine. 5,10-Methylenetetrahydrofolate + Glycine + H2O <=> Tetrahydrofolate + L-Serine (R00945, EC 2.1.2.1). Catalysed by glycine hydroxymethyltransferase: I9H09_20335, I9H09_23065.
  Hydroxypyruvate => D-Glycerate. D-Glycerate + NAD+ <=> Hydroxypyruvate + NADH + H+ (R01388, EC 1.1.1.81). Catalysed by glyoxylate/hydroxypyruvate/2-ketogluconate reductase: I9H09_04990.
  Hydroxypyruvate => D-Glycerate. D-Glycerate + NADP+ <=> Hydroxypyruvate + NADPH + H+ (R01392, EC 1.1.1.79, 1.1.1.81). Catalysed by glyoxylate/hydroxypyruvate/2-ketogluconate reductase: I9H09_04990.
  Glycine => Ammonia. Glycine + Tetrahydrofolate + NAD+ <=> 5,10-Methylenetetrahydrofolate + Ammonia + CO2 + NADH + H+ (R01221, EC 1.4.1.27). Catalysed by glycine cleavage system P protein (glycine dehydrogenase): gcvP (I9H09_05240); dihydrolipoyl dehydrogenase: lpdA (I9H09_15590); glycine cleavage system T protein (aminomethyltransferase): gcvT (I9H09_01645), gcvT (I9H09_05235); glycine cleavage system H protein: gcvH (I9H09_01650), gcvH (I9H09_05245).
  Glycolate <=> Glyoxylate. Glycolate + NADP+ <=> Glyoxylate + NADPH + H+ (R00465, EC 1.1.1.79). Catalysed by glyoxylate/hydroxypyruvate/2-ketogluconate reductase: I9H09_04990.
  Glycolate => Glyoxylate. Glycolate + Acceptor <=> Glyoxylate + Reduced acceptor (R00476, EC 1.1.99.14). Catalysed by glycolate dehydrogenase FAD-linked subunit: glcD; glycolate dehydrogenase FAD-binding subunit: glcE; glycolate dehydrogenase iron-sulfur subunit: glcF.
  L-Glutamate => L-Glutamine. ATP + L-Glutamate + Ammonia <=> ADP + Orthophosphate + L-Glutamine (R00253, EC 6.3.1.2). Catalysed by glutamine synthetase: I9H09_08470, glnA (I9H09_23520), I9H09_23925, I9H09_23930.
  Acetate => Acetyl-CoA. ATP + Acetate + CoA <=> AMP + Diphosphate + Acetyl-CoA (R00235, EC 6.2.1.1). Catalysed by acetyl-CoA synthetase: acs (I9H09_08030).
  4-Hydroxy-2-oxoglutarate <=> Pyruvate + Glyoxylate (R00470, EC 4.1.3.42). Catalysed by 2-dehydro-3-deoxyphosphogluconate aldolase / (4S)-4-hydroxy-2-oxoglutarate aldolase: I9H09_05350.
  N-Formylderivatives => Formate. N-Formyl-L-glutamate + H2O <=> Formate + L-Glutamate (R00525, EC 3.5.1.68). Catalysed by N-formylglutamate deformylase: hutG (I9H09_23625).
  N-Formylderivatives => Formate. 10-Formyltetrahydrofolate + H2O <=> Formate + Tetrahydrofolate (R00944, EC 3.5.1.10). Catalysed by formyltetrahydrofolate deformylase: purU (I9H09_18900), purU (I9H09_23090).

## Modules complete in this genome
  Glycine cleavage system (M00621)
